L-isoleucine biosynthesis in Elaeis guineensis

Class: Amino-acid biosynthesis. Proteins placed by automatic annotation (unreviewed entries).

Sub-pathway: 2-oxobutanoate from L-threonine
Step 1 of 1: threonine ammonia-lyase (EC 4.3.1.19). Genes: LOC105053794 (A0A6I9RW54)
  L-threonine = 2-oxobutanoate + NH4(+) [RHEA:22108]

Sub-pathway: L-isoleucine from 2-oxobutanoate
Step 1 of 4: acetolactate synthase (EC 2.2.1.6). Genes: LOC105038802 (A0A6I9QQ42)
  2 pyruvate + H(+) = (2S)-2-acetolactate + CO2 [RHEA:25249]
Step 2 of 4: ketol-acid reductoisomerase (NADP(+)) (EC 1.1.1.86); ketol-acid reductoisomerase [NAD(P)(+)] (EC 1.1.1.383). Genes: LOC105038981 (A0A6I9QQI7), LOC105048182 (A0A6I9RGK8), LOC105047589 (A0A6J0PKA9)
  (2R)-2,3-dihydroxy-3-methylbutanoate + NADP(+) = (2S)-2-acetolactate + NADPH + H(+) [RHEA:22068]
  (2R,3R)-2,3-dihydroxy-3-methylpentanoate + NADP(+) = (S)-2-ethyl-2-hydroxy-3-oxobutanoate + NADPH + H(+) [RHEA:13493]
Step 3 of 4: dihydroxy-acid dehydratase (EC 4.2.1.9). Genes: LOC105059042 (A0A6I9SBN2)
  (2R)-2,3-dihydroxy-3-methylbutanoate = 3-methyl-2-oxobutanoate + H2O [RHEA:24809]
  (2R,3R)-2,3-dihydroxy-3-methylpentanoate = (S)-3-methyl-2-oxopentanoate + H2O [RHEA:27694]

Not placed at a step:
Other members. Genes: KAR (G8FGP7), H6TNS9, LOC105048182 (A0A6J0PK32)
